Steroid degradation - Moraxella canis
KEGG pathway mcah00984
Organism: Moraxella canis (Prokaryotes > Bacteria > other Gammaproteobacteria > Moraxella)
Genes are placed on KEGG's reference pathway by orthology. The organism may not use every step.
Only part of this genome's gene assignments is listed here.
Class: Metabolism > Xenobiotics biodegradation and metabolism

Reactions
* 3-[(3aS,4S,5R,7aS)-5-Hydroxy-7a-methyl-1-oxooctahydro-1H-inden-4-yl]-3-oxopropanoyl-CoA => Acetyl-CoA + (3aS,4S,5R,7aS)-5-Hydroxy-7a-methyl-1-oxooctahydro-1H-indene-4-carboxyl-CoA. 3-[(3aS,4S,5R,7aS)-5-Hydroxy-7a-methyl-1-oxooctahydro-1H-inden-4-yl]-3-oxopropanoyl-CoA + CoA <=> (3aS,4S,5R,7aS)-5-Hydroxy-7a-methyl-1-oxooctahydro-1H-indene-4-carboxyl-CoA + Acetyl-CoA (R13479, EC 2.3.1.16). Catalysed by acetyl-CoA acyltransferase: fadA (U0021_05400).
* 9-Carboxy-6-methyl-3,7-dioxononanoyl-CoA => Acetyl-CoA + 7-Carboxy-4-methyl-5-oxoheptanoyl-CoA. 9-Carboxy-6-methyl-3,7-dioxononanoyl-CoA + CoA <=> 7-Carboxy-4-methyl-5-oxoheptanoyl-CoA + Acetyl-CoA (R13483, EC 2.3.1.16). Catalysed by acetyl-CoA acyltransferase: fadA.
* 3,24-Dioxocholest-4-en-26-oyl-CoA => Propanoyl-CoA + 3-Oxochol-4-en-24-oyl-CoA. 3,24-Dioxocholest-4-en-26-oyl-CoA + CoA <=> 3-Oxochol-4-en-24-oyl-CoA + Propanoyl-CoA (R13467, EC 2.3.1.16). Catalysed by acetyl-CoA acyltransferase: fadA.
* 3,22-Dioxochol-4-en-24-oyl-CoA => Acetyl-CoA + 3-Oxopregnene-20-carboxyl-CoA. 3,22-Dioxochol-4-en-24-oyl-CoA + CoA <=> 3-Oxopregnene-20-carboxyl-CoA + Acetyl-CoA (R13471, EC 2.3.1.16). Catalysed by acetyl-CoA acyltransferase: fadA.
